Purine nucleoside salvage in Bos grunniens

Class: Purine metabolism. Proteins placed by automatic annotation (unreviewed entries).

Member: purine-nucleoside phosphorylase (EC 2.4.2.1). Genes: PNP (A0A8C0ALC2)
  guanosine + phosphate = alpha-D-ribose 1-phosphate + guanine [RHEA:13233]
  inosine + phosphate = alpha-D-ribose 1-phosphate + hypoxanthine [RHEA:27646]
  2'-deoxyguanosine + phosphate = 2-deoxy-alpha-D-ribose 1-phosphate + guanine [RHEA:27738]
  2'-deoxyinosine + phosphate = 2-deoxy-alpha-D-ribose 1-phosphate + hypoxanthine [RHEA:27750]
